Pyridoxal phosphate biosynthesis in Hydrogenibacillus N12

Genome GCF_019645935.1 (Bacilli); 3 of 8 orthologous groups present.

- PdxB, 4-phosphoerythronate dehydrogenase (COG1052; EC 1.1.1.290): K2M58_RS09325 (WP_220677334.1, 326 aa)
- dxs, Deoxyxylulose-5-phosphate synthase (COG1154; EC 2.2.1.7): K2M58_RS06635 (WP_220676907.1, 637 aa)
- SNZ1, Pyridoxal 5'-phosphate synthase subunit PdxS (COG0214; EC 4.3.3.6): K2M58_RS05160 (WP_220678554.1, 299 aa)
Not found in this genome: pdxA (COG1995), pdxJ (COG0854), pdxK (COG2240), pdxH (COG0259), SNZ2 (COG0311)
